Organism: Thrips palmi. Proteins placed by automatic annotation (unreviewed entries).

Member: triose-phosphate isomerase (EC 5.3.1.1). Genes: LOC117653793 (A0A6P9ABR7)
  D-glyceraldehyde 3-phosphate = dihydroxyacetone phosphate [RHEA:18585]
Other members. Genes: LOC117645629 (A0A6P8YP98)

Pathway: gluconeogenesis (carbohydrate biosynthesis) in Thrips palmi.
